Coenzyme metabolism > iron-sulfur cluster assembly machinery > mitochondrial ISC system > transfer phase > chaperone (HSCA)
Malus domestica, MapMan bin assignment (PLAZA 5.0)

Identifier: 7.11.2.2.5
Parent bin: Coenzyme metabolism > iron-sulfur cluster assembly machinery > mitochondrial ISC system > transfer phase

Genes assigned to this bin (3):
- MD10G1056800
- MD17G1201200
- MD05G1049700
